MapMan bin: Chromatin organisation > nucleosome remodeling > other chromatin remodeling activities > SSO1653-like group > chromatin remodeling factor (SHPRH)
Species: Quercus lobata
Database: MapMan bin assignment (PLAZA 5.0)
Identifier: 12.4.8.2.1
Parent bin: Chromatin organisation > nucleosome remodeling > other chromatin remodeling activities > SSO1653-like group

Genes assigned to this bin (4):
LOC115986364, LOC115986438, QL08p065069, QL08p065080
